N-acetylneuraminate metabolism in Streptomyces qinglanensis

Class: Amino-sugar metabolism. Proteins placed by automatic annotation (unreviewed entries).

Member: N-acylneuraminate cytidylyltransferase (EC 2.7.7.43). Genes: SAMN05421870_11178 (A0A1H9VAB9)
  an N-acylneuraminate + CTP = a CMP-N-acyl-beta-neuraminate + diphosphate [RHEA:11344]
